EMBL GEMs Thiohalospira halophila DSM 15071 HL3: Cell Envelope Biosynthesis
Organism: Thiohalospira halophila DSM 15071 HL3
108 reactions and 29 genes.
The model file names no subsystems; reactions are grouped by the subsystem or pathway that their identifiers have in BiGG, VMH, KEGG or MetaCyc, so a group may be only a fragment of its pathway.

reaction | equation | compartment | EC | gene rule | PMID
3OAR40: 3-oxoacyl-[acyl-carrier-protein] reductase (n-C4:0) | Acetoacetyl-ACP + H+ + NADPH <-> (3R)-3-Hydroxyacyl-[acyl-carrier protein] + NADP+ | cytosol | 1.1.1.100 | WP_093427101.1 or WP_093428971.1 | -
3HAD40: 3-hydroxyacyl-[acyl-carrier-protein] dehydratase (n-C4:0) | (3R)-3-Hydroxyacyl-[acyl-carrier protein] -> But-2-enoyl-[acyl-carrier protein] + H2O | cytosol | 4.2.1.58 | WP_093427327.1 or WP_093428826.1 | -
EAR40x: Enoyl-[acyl-carrier-protein] reductase (NADH) (n-C4:0) | But-2-enoyl-[acyl-carrier protein] + H+ + NADH -> Butyryl-ACP (n-C4:0ACP) + NAD+ | cytosol | 2.3.1.- | WP_093427260.1 | -
3OAS60: 3-oxoacyl-[acyl-carrier-protein] synthase (n-C6:0) | Butyryl-ACP (n-C4:0ACP) + H+ + Malonyl-[acyl-carrier protein] -> 3-Oxohexanoyl-[acyl-carrier protein] + Acyl carrier protein + CO2 | cytosol | 2.3.1.86 | WP_093427103.1 | -
3OAR60: 3-oxoacyl-[acyl-carrier-protein] reductase (n-C6:0) | 3-Oxohexanoyl-[acyl-carrier protein] + H+ + NADPH <-> (R)-3-Hydroxyhexanoyl-[acyl-carrier protein] + NADP+ | cytosol | 2.3.1.86 | WP_093427101.1 or WP_093428971.1 | -
3HAD60: 3-hydroxyacyl-[acyl-carrier-protein] dehydratase (n-C6:0) | (R)-3-Hydroxyhexanoyl-[acyl-carrier protein] -> H2O + Trans-Hex-2-enoyl-[acyl-carrier protein] | cytosol | 4.2.1.59 | WP_093427327.1 or WP_093428826.1 | -
EAR60x: Enoyl-[acyl-carrier-protein] reductase (NADH) (n-C6:0) | H+ + NADH + Trans-Hex-2-enoyl-[acyl-carrier protein] -> Hexanoyl-ACP (n-C6:0ACP) + NAD+ | cytosol | 2.3.1.- | WP_093427260.1 | -
3OAS80: 3-oxoacyl-[acyl-carrier-protein] synthase (n-C8:0) | H+ + Hexanoyl-ACP (n-C6:0ACP) + Malonyl-[acyl-carrier protein] -> 3-Oxooctanoyl-[acyl-carrier protein] + Acyl carrier protein + CO2 | cytosol | 2.3.1.86 | WP_093427103.1 | -
3OAR80: 3-oxoacyl-[acyl-carrier-protein] reductase (n-C8:0) | 3-Oxooctanoyl-[acyl-carrier protein] + H+ + NADPH <-> (R)-3-Hydroxyoctanoyl-[acyl-carrier protein] + NADP+ | cytosol | 2.3.1.86 | WP_093427101.1 or WP_093428971.1 | -
3HAD80: 3-hydroxyacyl-[acyl-carrier-protein] dehydratase (n-C8:0) | (R)-3-Hydroxyoctanoyl-[acyl-carrier protein] -> H2O + Trans-Oct-2-enoyl-[acyl-carrier protein] | cytosol | 4.2.1.59 | WP_093427327.1 or WP_093428826.1 | -
EAR80x: Enoyl-[acyl-carrier-protein] reductase (NADH) (n-C8:0) | H+ + NADH + Trans-Oct-2-enoyl-[acyl-carrier protein] -> NAD+ + Octanoyl-ACP (n-C8:0ACP) | cytosol | 2.3.1.- | WP_093427260.1 | -
3OAS100: 3-oxoacyl-[acyl-carrier-protein] synthase (n-C10:0) | H+ + Malonyl-[acyl-carrier protein] + Octanoyl-ACP (n-C8:0ACP) -> 3-Oxodecanoyl-[acyl-carrier protein] + Acyl carrier protein + CO2 | cytosol | 2.3.1.86 | WP_093427103.1 | -
3OAR100: 3-oxoacyl-[acyl-carrier-protein] reductase (n-C10:0) | 3-Oxodecanoyl-[acyl-carrier protein] + H+ + NADPH <-> (R)-3-Hydroxydecanoyl-[acyl-carrier protein] + NADP+ | cytosol | 2.3.1.86 | WP_093427101.1 or WP_093428971.1 | -
3HAD100: 3-hydroxyacyl-[acyl-carrier-protein] dehydratase (n-C10:0) | (R)-3-Hydroxydecanoyl-[acyl-carrier protein] -> H2O + Trans-Dec-2-enoyl-[acyl-carrier protein] | cytosol | 4.2.1.59 | WP_093427327.1 or WP_093428826.1 | -
EAR100x: Enoyl-[acyl-carrier-protein] reductase (NADH) (n-C10:0) | H+ + NADH + Trans-Dec-2-enoyl-[acyl-carrier protein] -> Decanoyl-ACP (n-C10:0ACP) + NAD+ | cytosol | 2.3.1.- | WP_093427260.1 | -
3OAS120: 3-oxoacyl-[acyl-carrier-protein] synthase (n-C12:0) | Decanoyl-ACP (n-C10:0ACP) + H+ + Malonyl-[acyl-carrier protein] -> 3-Oxododecanoyl-[acyl-carrier protein] + Acyl carrier protein + CO2 | cytosol | 2.3.1.86 | WP_093427103.1 | -
3OAR120: 3-oxoacyl-[acyl-carrier-protein] reductase (n-C12:0) | 3-Oxododecanoyl-[acyl-carrier protein] + H+ + NADPH <-> (R)-3-Hydroxydodecanoyl-[acyl-carrier protein] + NADP+ | cytosol | 2.3.1.86 | WP_093427101.1 or WP_093428971.1 | -
3HAD120: 3-hydroxyacyl-[acyl-carrier-protein] dehydratase (n-C12:0) | (R)-3-Hydroxydodecanoyl-[acyl-carrier protein] -> H2O + Trans-Dodec-2-enoyl-[acyl-carrier protein] | cytosol | 4.2.1.59 | WP_093427327.1 or WP_093428826.1 | -
EAR120x: Enoyl-[acyl-carrier-protein] reductase (NADH) (n-C12:0) | H+ + NADH + Trans-Dodec-2-enoyl-[acyl-carrier protein] -> Dodecanoyl-ACP (n-C12:0ACP) + NAD+ | cytosol | 2.3.1.- | WP_093427260.1 | -
3OAS140: 3-oxoacyl-[acyl-carrier-protein] synthase (n-C14:0) | Dodecanoyl-ACP (n-C12:0ACP) + H+ + Malonyl-[acyl-carrier protein] -> 3-Oxotetradecanoyl-[acyl-carrier protein] + Acyl carrier protein + CO2 | cytosol | 2.3.1.86 | WP_093427103.1 | -
3OAR140: 3-oxoacyl-[acyl-carrier-protein] reductase (n-C14:0) | 3-Oxotetradecanoyl-[acyl-carrier protein] + H+ + NADPH <-> (R)-3-Hydroxytetradecanoyl-[acyl-carrier protein] + NADP+ | cytosol | 2.3.1.86 | WP_093427101.1 or WP_093428971.1 | -
3HAD140: 3-hydroxyacyl-[acyl-carrier-protein] dehydratase (n-C14:0) | (R)-3-Hydroxytetradecanoyl-[acyl-carrier protein] -> H2O + Trans-Tetradec-2-enoyl-[acyl-carrier protein] | cytosol | 4.2.1.59 | WP_093427327.1 or WP_093428826.1 | -
EAR140x: Enoyl-[acyl-carrier-protein] reductase (NADH) (n-C14:0) | H+ + NADH + Trans-Tetradec-2-enoyl-[acyl-carrier protein] -> Myristoyl-ACP (n-C14:0ACP) + NAD+ | cytosol | 2.3.1.- | WP_093427260.1 | -
3OAS160: 3-oxoacyl-[acyl-carrier-protein] synthase (n-C16:0) | H+ + Malonyl-[acyl-carrier protein] + Myristoyl-ACP (n-C14:0ACP) -> 3-Oxohexadecanoyl-[acyl-carrier protein] + Acyl carrier protein + CO2 | cytosol | 2.3.1.86 | WP_093427103.1 | -
3OAR160: 3-oxoacyl-[acyl-carrier-protein] reductase (n-C16:0) | 3-Oxohexadecanoyl-[acyl-carrier protein] + H+ + NADPH <-> R-3-hydroxypalmitoyl-[acyl-carrier protein] + NADP+ | cytosol | 2.3.1.86 | WP_093427101.1 or WP_093428971.1 | -
3HAD160: 3-hydroxyacyl-[acyl-carrier-protein] dehydratase (n-C16:0) | R-3-hydroxypalmitoyl-[acyl-carrier protein] -> H2O + Trans-Hexadec-2-enoyl-[acyl-carrier protein] | cytosol | 4.2.1.59 | WP_093427327.1 or WP_093428826.1 | -
EAR160x: Enoyl-[acyl-carrier-protein] reductase (NADH) (n-C16:0) | H+ + NADH + Trans-Hexadec-2-enoyl-[acyl-carrier protein] -> NAD+ + Palmitoyl-ACP (n-C16:0ACP) | cytosol | 1.3.1.9 | WP_093427260.1 | -
3OAS180: 3-oxoacyl-[acyl-carrier-protein] synthase (n-C18:0) | H+ + Malonyl-[acyl-carrier protein] + Palmitoyl-ACP (n-C16:0ACP) -> 3-Oxooctadecanoyl-[acyl-carrier protein] + Acyl carrier protein + CO2 | cytosol | 2.3.1.41 | WP_093427103.1 | -
3OAR180: 3-oxoacyl-[acyl-carrier-protein] reductase (n-C18:0) | 3-Oxooctadecanoyl-[acyl-carrier protein] + H+ + NADPH <-> (R)-3-Hydroxyoctadecanoyl-[acyl-carrier protein] + NADP+ | cytosol | 1.1.1.100 | WP_093427101.1 or WP_093428971.1 | -
3HAD180: 3-hydroxyacyl-[acyl-carrier-protein] dehydratase (n-C18:0) | (R)-3-Hydroxyoctadecanoyl-[acyl-carrier protein] -> H2O + Trans-octadec-2-enoyl-[acyl-carrier protein] | cytosol | 4.2.1.61 | WP_093427327.1 or WP_093428826.1 | -
EAR180x: Enoyl-[acyl-carrier-protein] reductase (NADH) (n-C18:0) | H+ + NADH + Trans-octadec-2-enoyl-[acyl-carrier protein] -> NAD+ + Octadecanoyl-ACP (n-C18:0ACP) | cytosol | 1.3.1.9 | WP_093427260.1 | -
EAR180y: Enoyl-[acyl-carrier-protein] reductase (NADPH) (n-C18:0) | H+ + NADPH + Trans-octadec-2-enoyl-[acyl-carrier protein] -> NADP+ + Octadecanoyl-ACP (n-C18:0ACP) | cytosol | 1.3.1.10 | WP_093427260.1 | -
AACPS1: Acyl-[acyl-carrier-protein] synthetase (n-C14:0) | Acyl carrier protein + ATP + Tetradecanoate (n-C14:0) -> AMP + Myristoyl-ACP (n-C14:0ACP) + Diphosphate | cytosol | 6.2.1.20 | WP_093428310.1 | -
AACPS2: Acyl-[acyl-carrier-protein] synthetase  (n-C14:1) | Acyl carrier protein + ATP + Tetradecenoate (n-C14:1) -> AMP + Diphosphate + Cis-tetradec-7-enoyl-[acyl-carrier protein] (n-C14:1) | cytosol | 6.2.1.20 | WP_093428310.1 | -
3OAS161: 3-oxoacyl-[acyl-carrier-protein] synthase (n-C16:1) | H+ + Malonyl-[acyl-carrier protein] + Cis-tetradec-7-enoyl-[acyl-carrier protein] (n-C14:1) -> 3-oxo-cis-palm-9-eoyl-[acyl-carrier protein] + Acyl carrier protein + CO2 | cytosol | 2.3.1.41 | - | -
3OAR161: 3-oxoacyl-[acyl-carrier-protein] reductase (n-C16:1) | 3-oxo-cis-palm-9-eoyl-[acyl-carrier protein] + H+ + NADPH -> (R)-3-hydroxy-cis-palm-9-eoyl-[acyl-carrier protein] + NADP+ | cytosol | 1.1.1.100 | WP_093427101.1 or WP_093428971.1 | -
3HAD161: 3-hydroxyacyl-[acyl-carrier-protein] dehydratase (n-C16:1) | (R)-3-hydroxy-cis-palm-9-eoyl-[acyl-carrier protein] -> H2O + Trans-3-cis-9-palmitoleoyl-[acyl-carrier protein] | cytosol | 4.2.1.61 | WP_093427327.1 or WP_093428826.1 | -
EAR161x: Enoyl-[acyl-carrier-protein] reductase (NADH) (n-C16:1) | H+ + NADH + Trans-3-cis-9-palmitoleoyl-[acyl-carrier protein] -> Cis-hexadec-9-enoyl-[acyl-carrier protein] (n-C16:1) + NAD+ | cytosol | 1.3.1.9 | WP_093427260.1 | -
3OAS181: 3-oxoacyl-[acyl-carrier-protein] synthase (n-C18:1) | H+ + Cis-hexadec-9-enoyl-[acyl-carrier protein] (n-C16:1) + Malonyl-[acyl-carrier protein] -> 3-oxo-cis-vacc-11-enoyl-[acyl-carrier protein] + Acyl carrier protein + CO2 | cytosol | 2.3.1.179 | WP_093427103.1 | -
3OAR181: 3-oxoacyl-[acyl-carrier-protein] reductase (n-C18:1) | 3-oxo-cis-vacc-11-enoyl-[acyl-carrier protein] + H+ + NADPH -> (R)-3-hydroxy-cis-vacc-11-enoyl-[acyl-carrier protein] + NADP+ | cytosol | 1.1.1.100 | WP_093427101.1 or WP_093428971.1 | -
3HAD181: 3-hydroxyacyl-[acyl-carrier-protein] dehydratase (n-C18:1) | (R)-3-hydroxy-cis-vacc-11-enoyl-[acyl-carrier protein] -> H2O + Trans-3-cis-11-vacceoyl-[acyl-carrier protein] | cytosol | 4.2.1.61 | WP_093427327.1 or WP_093428826.1 | -
EAR181x: Enoyl-[acyl-carrier-protein] reductase (NADH) (n-C18:1) | H+ + NADH + Trans-3-cis-11-vacceoyl-[acyl-carrier protein] -> NAD+ + Cis-octadec-11-enoyl-[acyl-carrier protein] (n-C18:1) | cytosol | 1.3.1.9 | WP_093427260.1 | -
EAR181y: Enoyl-[acyl-carrier-protein] reductase (NADPH) (n-C18:1) | H+ + NADPH + Trans-3-cis-11-vacceoyl-[acyl-carrier protein] -> NADP+ + Cis-octadec-11-enoyl-[acyl-carrier protein] (n-C18:1) | cytosol | 1.3.1.10 | WP_093427260.1 | -
AACPS3: Acyl-[acyl-carrier-protein] synthetase  (n-C16:0) | Acyl carrier protein + ATP + Hexadecanoate (n-C16:0) -> AMP + Palmitoyl-ACP (n-C16:0ACP) + Diphosphate | cytosol | 6.2.1.20 | WP_093428310.1 | -
AACPS4: Acyl-[acyl-carrier-protein] synthetase  (n-C16:1) | Acyl carrier protein + ATP + Hexadecenoate (n-C16:1) -> AMP + Cis-hexadec-9-enoyl-[acyl-carrier protein] (n-C16:1) + Diphosphate | cytosol | - | WP_093428310.1 | -
AACPS5: Acyl-[acyl-carrier-protein] synthetase  (n-C18:1) | Acyl carrier protein + ATP + Octadecenoate (n-C18:1) -> AMP + Cis-octadec-11-enoyl-[acyl-carrier protein] (n-C18:1) + Diphosphate | cytosol | - | WP_093428310.1 | -
AACPS6: Acyl-[acyl-carrier-protein] synthetase  (n-C18:0) | Acyl carrier protein + ATP + Octadecanoate (n-C18:0) -> AMP + Octadecanoyl-ACP (n-C18:0ACP) + Diphosphate | cytosol | 6.2.1.20 | WP_093428310.1 | -
AACPS7: Acyl-[acyl-carrier-protein] synthetase  (n-C12:0) | Acyl carrier protein + ATP + Dodecanoate (n-C12:0) -> AMP + Dodecanoyl-ACP (n-C12:0ACP) + Diphosphate | cytosol | 6.2.1. | WP_093428310.1 | -
AACPS8: Acyl-[acyl-carrier-protein] synthetase  (n-C10:0) | Acyl carrier protein + ATP + Decanoate (n-C10:0) -> AMP + Decanoyl-ACP (n-C10:0ACP) + Diphosphate | cytosol | 6.2.1.20 | WP_093428310.1 | -
FA100ACPHi: Fatty-acyl-ACP hydrolase | Decanoyl-ACP (n-C10:0ACP) + H2O -> Acyl carrier protein + Decanoate (n-C10:0) + H+ | cytosol | 3.1.2.21 | - | -
AACPS9: Acyl-[acyl-carrier-protein] synthetase  (n-C8:0) | Acyl carrier protein + ATP + Octanoate (n-C8:0) -> AMP + Octanoyl-ACP (n-C8:0ACP) + Diphosphate | cytosol | 6.2.1. | WP_093428310.1 | -
FA80ACPHi: Fatty-acyl-ACP hydrolase | H2O + Octanoyl-ACP (n-C8:0ACP) -> Acyl carrier protein + H+ + Octanoate (n-C8:0) | cytosol | 3.1.2.21 | - | -
EAR161y: Enoyl-[acyl-carrier-protein] reductase (NADPH) (n-C16:1) | H+ + NADPH + Trans-3-cis-9-palmitoleoyl-[acyl-carrier protein] -> Cis-hexadec-9-enoyl-[acyl-carrier protein] (n-C16:1) + NADP+ | cytosol | 1.3.1.10 | WP_093427260.1 | -
EAR160y: Enoyl-[acyl-carrier-protein] reductase (NADPH) (n-C16:0) | H+ + NADPH + Trans-Hexadec-2-enoyl-[acyl-carrier protein] -> NADP+ + Palmitoyl-ACP (n-C16:0ACP) | cytosol | 1.3.1.10 | WP_093427260.1 | -
EAR140y: Enoyl-[acyl-carrier-protein] reductase (NADPH) (n-C14:0) | H+ + NADPH + Trans-Tetradec-2-enoyl-[acyl-carrier protein] -> Myristoyl-ACP (n-C14:0ACP) + NADP+ | cytosol | 2.3.1.86 | WP_093427260.1 | -
EAR120y: Enoyl-[acyl-carrier-protein] reductase (NADPH) (n-C12:0) | H+ + NADPH + Trans-Dodec-2-enoyl-[acyl-carrier protein] -> Dodecanoyl-ACP (n-C12:0ACP) + NADP+ | cytosol | 2.3.1.86 | WP_093427260.1 | -
EAR100y: Enoyl-[acyl-carrier-protein] reductase (NADPH) (n-C10:0) | H+ + NADPH + Trans-Dec-2-enoyl-[acyl-carrier protein] -> Decanoyl-ACP (n-C10:0ACP) + NADP+ | cytosol | 2.3.1.86 | WP_093427260.1 | -
T2DECAI: Trans-2-decenoyl-ACP isomerase | Trans-Dec-2-enoyl-[acyl-carrier protein] <-> Cis-dec-3-enoyl-[acyl-carrier protein] (n-C10:1) | cytosol | - | WP_093428826.1 | -
3OAS121: 3-oxoacyl-[acyl-carrier-protein] synthase (n-C12:1) | Cis-dec-3-enoyl-[acyl-carrier protein] (n-C10:1) + H+ + Malonyl-[acyl-carrier protein] -> 3-oxo-cis-dodec-5-enoyl-[acyl-carrier protein] + Acyl carrier protein + CO2 | cytosol | 2.3.1.41 | - | -
3OAR121: 3-oxoacyl-[acyl-carrier-protein] reductase (n-C12:1) | 3-oxo-cis-dodec-5-enoyl-[acyl-carrier protein] + H+ + NADPH -> (R)-3-hydroxy-cis-dodec-5-enoyl-[acyl-carrier protein] + NADP+ | cytosol | 1.1.1.100 | WP_093427101.1 or WP_093428971.1 | -
3HAD121: 3-hydroxyacyl-[acyl-carrier-protein] dehydratase (n-C12:1) | (R)-3-hydroxy-cis-dodec-5-enoyl-[acyl-carrier protein] -> H2O + Trans-3-cis-5-dodecenoyl-[acyl-carrier protein] | cytosol | 4.2.1.61 | WP_093427327.1 or WP_093428826.1 | -
EAR121x: Enoyl-[acyl-carrier-protein] reductase (NADH) (n-C12:1) | H+ + NADH + Trans-3-cis-5-dodecenoyl-[acyl-carrier protein] -> Cis-dodec-5-enoyl-[acyl-carrier protein] (n-C12:1) + NAD+ | cytosol | 1.3.1.9 | WP_093427260.1 | -
3OAS141: 3-oxoacyl-[acyl-carrier-protein] synthase (n-C14:1) | Cis-dodec-5-enoyl-[acyl-carrier protein] (n-C12:1) + H+ + Malonyl-[acyl-carrier protein] -> 3-oxo-cis-myristol-7-eoyl-[acyl-carrier protein] + Acyl carrier protein + CO2 | cytosol | 2.3.1.41 | - | -
3OAR141: 3-oxoacyl-[acyl-carrier-protein] reductase (n-C14:1) | 3-oxo-cis-myristol-7-eoyl-[acyl-carrier protein] + H+ + NADPH -> (R)-3-hydroxy-cis-myristol-7-eoyl-[acyl-carrier protein] + NADP+ | cytosol | 1.1.1.100 | WP_093427101.1 or WP_093428971.1 | -
3HAD141: 3-hydroxyacyl-[acyl-carrier-protein] dehydratase (n-C14:1) | (R)-3-hydroxy-cis-myristol-7-eoyl-[acyl-carrier protein] -> H2O + Trans-3-cis-7-myristoleoyl-[acyl-carrier protein] | cytosol | 4.2.1.61 | WP_093427327.1 or WP_093428826.1 | -
EAR141x: Enoyl-[acyl-carrier-protein] reductase (NADH) (n-C14:1) | H+ + NADH + Trans-3-cis-7-myristoleoyl-[acyl-carrier protein] -> NAD+ + Cis-tetradec-7-enoyl-[acyl-carrier protein] (n-C14:1) | cytosol | 1.3.1.9 | WP_093427260.1 | -
EAR141y: Enoyl-[acyl-carrier-protein] reductase (NADPH) (n-C14:1) | H+ + NADPH + Trans-3-cis-7-myristoleoyl-[acyl-carrier protein] -> NADP+ + Cis-tetradec-7-enoyl-[acyl-carrier protein] (n-C14:1) | cytosol | 1.3.1.10 | WP_093427260.1 | -
EAR121y: Enoyl-[acyl-carrier-protein] reductase (NADPH) (n-C12:1) | H+ + NADPH + Trans-3-cis-5-dodecenoyl-[acyl-carrier protein] -> Cis-dodec-5-enoyl-[acyl-carrier protein] (n-C12:1) + NADP+ | cytosol | 1.3.1.10 | WP_093427260.1 | -
EAR80y: Enoyl-[acyl-carrier-protein] reductase (NADPH) (n-C8:0) | H+ + NADPH + Trans-Oct-2-enoyl-[acyl-carrier protein] -> NADP+ + Octanoyl-ACP (n-C8:0ACP) | cytosol | 2.3.1.86 | WP_093427260.1 | -
EAR60y: Enoyl-[acyl-carrier-protein] reductase (NADPH) (n-C6:0) | H+ + NADPH + Trans-Hex-2-enoyl-[acyl-carrier protein] -> Hexanoyl-ACP (n-C6:0ACP) + NADP+ | cytosol | 2.3.1.86 | WP_093427260.1 | -
EAR40y: Enoyl-[acyl-carrier-protein] reductase (NADPH) (n-C4:0) | But-2-enoyl-[acyl-carrier protein] + H+ + NADPH -> Butyryl-ACP (n-C4:0ACP) + NADP+ | cytosol | 2.3.1.86 | WP_093427260.1 | -
ALAALAr: D-alanine-D-alanine ligase (reversible) | 2 D-Alanine + ATP <-> ADP + D-Alanyl-D-alanine + H+ + Phosphate | cytosol | 6.3.2.4 | WP_093427917.1 | -
UGMDDS: UDP-N-acetylmuramoyl-L-alanyl-D-glutamyl-meso-2,6-diaminopimeloyl-D-alanyl-D-alanine synthetase | D-Alanyl-D-alanine + ATP + UDP-N-acetylmuramoyl-L-alanyl-D-gamma-glutamyl-meso-2,6-diaminopimelate -> ADP + H+ + Phosphate + UDP-N-acetylmuramoyl-L-alanyl-D-glutamyl-meso-2,6-diaminopimeloyl-D-alanyl-D-alanine | cytosol | 6.3.2.10 | WP_093427922.1 | -
PAPPT3: Phospho-N-acetylmuramoyl-pentapeptide-transferase (meso-2,6-diaminopimelate) | Undecaprenyl phosphate + UDP-N-acetylmuramoyl-L-alanyl-D-glutamyl-meso-2,6-diaminopimeloyl-D-alanyl-D-alanine -> Undecaprenyl-diphospho-N-acetylmuramoyl-L-alanyl-D-glutamyl-meso-2,6-diaminopimeloyl-D-alanyl-D-alanine + UMP | cytosol | 2.7.8.13 | WP_093427921.1 | -
UAGPT3: UDP-N-acetylglucosamine-N-acetylmuramyl-(pentapeptide)pyrophosphoryl-undecaprenol N-acetylglucosamine transferase | UDP-N-acetyl-D-glucosamine + Undecaprenyl-diphospho-N-acetylmuramoyl-L-alanyl-D-glutamyl-meso-2,6-diaminopimeloyl-D-alanyl-D-alanine -> H+ + Undecaprenyl-diphospho-N-acetylmuramoyl-(N-acetylglucosamine)-L-ala-D-glu-meso-2,6-diaminopimeloyl-D-ala-D-ala + UDP | cytosol | 2.4.1.227 | WP_093427919.1 | -
UAAGMDt: PBP substrate translocator | Undecaprenyl-diphospho-N-acetylmuramoyl-(N-acetylglucosamine)-L-ala-D-glu-meso-2,6-diaminopimeloyl-D-ala-D-ala [cytosol] <-> Undecaprenyl-diphospho-N-acetylmuramoyl-(N-acetylglucosamine)-L-ala-D-glu-meso-2,6-diaminopimeloyl-D-ala-D-ala [extracellular space] | several | - | - | -
FACOAE181: Fatty-acid-CoA thioesterase (octadecenoate) | H2O + Octadecenoyl-CoA (n-C18:1CoA) -> CoA + H+ + Octadecenoate (n-C18:1) | cytosol | - | - | -
FACOAE60: Fatty-acid-CoA thioesterase (hexanoate) | H2O + Hexanoyl-CoA (n-C6:0CoA) -> CoA + H+ + Hexanoate (n-C6:0) | cytosol | - | - | -
FACOAL141t2pp: Fatty-acid-CoA ligase (tetradecenoate transport via vectoral Co-A coupling) | ATP [cytosol] + CoA [cytosol] + H+ [periplasm] + Tetradecenoate (n-C14:1) [periplasm] -> AMP [cytosol] + H+ [cytosol] + Diphosphate [cytosol] + Tetradecenoyl-CoA (n-C14:1CoA) [cytosol] | several | - | - | -
FACOAL161t2pp: Fatty-acid-CoA ligase (hexadecenoate transport via vectoral Co-A coupling) | ATP [cytosol] + CoA [cytosol] + H+ [periplasm] + Hexadecenoate (n-C16:1) [periplasm] -> AMP [cytosol] + H+ [cytosol] + Hexadecenoyl-CoA (n-C16:1CoA) [cytosol] + Diphosphate [cytosol] | several | - | - | -
FACOAE161: Fatty-acid-CoA thioesterase (hexadecenoate) | H2O + Hexadecenoyl-CoA (n-C16:1CoA) -> CoA + H+ + Hexadecenoate (n-C16:1) | cytosol | - | - | -
FACOAL80t2pp: Fatty-acid-CoA ligase (octanoate transport via vectoral Co-A coupling) | ATP [cytosol] + CoA [cytosol] + H+ [periplasm] + Octanoate (n-C8:0) [periplasm] -> AMP [cytosol] + H+ [cytosol] + Octanoyl-CoA (n-C8:0CoA) [cytosol] + Diphosphate [cytosol] | several | - | - | -
G1PACT: Glucosamine-1-phosphate N-acetyltransferase | Acetyl-CoA + D-Glucosamine 1-phosphate -> N-Acetyl-D-glucosamine 1-phosphate + CoA + H+ | cytosol | 2.3.1.157 | WP_093428209.1 | -
UAGDP: UDP-N-acetylglucosamine diphosphorylase | N-Acetyl-D-glucosamine 1-phosphate + H+ + UTP -> Diphosphate + UDP-N-acetyl-D-glucosamine | cytosol | 2.7.7.23 | WP_093428209.1 | -
UAGCVT: UDP-N-acetylglucosamine 1-carboxyvinyltransferase | Phosphoenolpyruvate + UDP-N-acetyl-D-glucosamine -> Phosphate + UDP-N-acetyl-3-O-(1-carboxyvinyl)-D-glucosamine | cytosol | 2.5.1.7 | WP_093427942.1 | -
UAPGR: UDP-N-acetylenolpyruvoylglucosamine reductase | H+ + NADPH + UDP-N-acetyl-3-O-(1-carboxyvinyl)-D-glucosamine -> NADP+ + UDP-N-acetylmuramate | cytosol | 1.3.1.98 | WP_093428003.1 | -
UAMAS: UDP-N-acetylmuramoyl-L-alanine synthetase | L-Alanine + ATP + UDP-N-acetylmuramate -> ADP + H+ + Phosphate + UDP-N-acetylmuramoyl-L-alanine | cytosol | 6.3.2.8 | WP_093427918.1 | -
UAMAGS: UDP-N-acetylmuramoyl-L-alanyl-D-glutamate synthetase | ATP + D-Glutamate + UDP-N-acetylmuramoyl-L-alanine -> ADP + H+ + Phosphate + UDP-N-acetylmuramoyl-L-alanyl-D-glutamate | cytosol | 6.3.2.9 | WP_093427920.1 | -
UAAGDS: UDP-N-acetylmuramoyl-L-alanyl-D-glutamyl-meso-2,6-diaminopimelate synthetase | Meso-2,6-Diaminoheptanedioate + ATP + UDP-N-acetylmuramoyl-L-alanyl-D-glutamate -> ADP + H+ + Phosphate + UDP-N-acetylmuramoyl-L-alanyl-D-gamma-glutamyl-meso-2,6-diaminopimelate | cytosol | 6.3.2.13 | WP_093427923.1 | -
G1PCTYT: Alpha-D-glucose cytidylyltransferase | CTP + D-Glucose 1-phosphate + H+ <-> Diphosphate + CDP-glucose | cytosol | 2.7.7.33 | - | -
CDPGLC46DH: CDP glucose 4 6 dehydratase | CDP-glucose -> H2O + CDP-4-dehydro-6-deoxy-D-glucose | cytosol | 4.2.1.45 | - | -
CDP4D6DGLCRx: CDP 4 dehydro 6 deoxyglucose reductase | H+ + NADH + CDP-4-dehydro-6-deoxy-D-glucose -> H2O + NAD+ + CDP-4-dehydro-3-6-dideoxy-D-glucose | cytosol | - | - | -
CDPABEQS: CDP abequose synthase | H+ + NADH + CDP-4-dehydro-3-6-dideoxy-D-glucose -> NAD+ + CDP-abequose | cytosol | - | - | -
G1PTT: Glucose-1-phosphate thymidylyltransferase | DTTP + D-Glucose 1-phosphate + H+ -> DTDPglucose + Diphosphate | cytosol | 2.7.7.24 | WP_093429233.1 | -
TDPGDH: DTDPglucose 4,6-dehydratase | DTDPglucose -> DTDP-4-dehydro-6-deoxy-D-glucose + H2O | cytosol | 4.2.1.46 | WP_093426933.1 or WP_093428849.1 or WP_093429234.1 | -
TDPDRE: DTDP-4-dehydrorhamnose 3,5-epimerase | DTDP-4-dehydro-6-deoxy-D-glucose -> DTDP-4-dehydro-6-deoxy-L-mannose | cytosol | 5.1.3.13 | - | -
TDPDRR: DTDP-4-dehydrorhamnose reductase | DTDP-4-dehydro-6-deoxy-L-mannose + H+ + NADPH -> DTDP-L-rhamnose + NADP+ | cytosol | 1.1.1.133 | - | -
GALUi: UTP-glucose-1-phosphate uridylyltransferase (irreversible) | D-Glucose 1-phosphate + H+ + UTP -> Diphosphate + UDPglucose | cytosol | 2.7.7.9 | WP_093426821.1 | -
UDPGD: UDPglucose 6-dehydrogenase | H2O + 2 NAD+ + UDPglucose -> 3 H+ + 2 NADH + UDP-D-glucuronate | cytosol | 1.1.1.22 | WP_093427370.1 | -
GF6PTA: Glutamine-fructose-6-phosphate transaminase | D-Fructose 6-phosphate + L-Glutamine -> D-Glucosamine 6-phosphate + L-Glutamate | cytosol | 2.6.1.16 | WP_093428089.1 | -
PGAMT: Phosphoglucosamine mutase | D-Glucosamine 1-phosphate <-> D-Glucosamine 6-phosphate | cytosol | 5.4.2.10 | WP_093429069.1 | -
MI1PP: Myo-inositol 1-phosphatase | H2O + 1D-myo-Inositol 1-phosphate -> Myo-Inositol + Phosphate | cytosol | 3.1.3.25 | WP_093427870.1 | -
OACT: O-antigen Acetyl-Transferase | Acetyl-CoA + Undecaprenyl diphosphate galactose-rhamnose-mannose-abequose -> CoA + Undecaprenyl diphosphate galactose-rhamnose-mannose-abequose-acetyl | cytosol | - | - | -
UDCPDP: Undecaprenyl-diphosphatase | H2O + Undecaprenyl diphosphate -> H+ + Phosphate + Undecaprenyl phosphate | cytosol | - | WP_093428979.1 | -
UPLA4NT: Undecaprenyl phosphate 4-amino-4-deoxy L-arabinose synthase | Undecaprenyl phosphate + Uridine 5''-diphospho-{beta}-4-deoxy-4-amino-L-arabinose -> Undecaprenyl phosphate-4-amino-4-deoxy-L-arabinose + UDP | cytosol | - | - | -
UDCPDPex: Undecaprenyl-diphosphatase (periplasm) | H2O + Undecaprenyl diphosphate -> H+ + Phosphate + Undecaprenyl phosphate | extracellular space | - | WP_093428979.1 | -
GDPMNP: GDP-mannose phyrophosphatase | GDP-D-mannose + H2O -> GMP + 2 H+ + D-Mannose 1-phosphate | cytosol | 3.6.1.21 | - | -
MAN1PT2: Mannose-1-phosphate guanylyltransferase (GDP) | GDP + H+ + D-Mannose 1-phosphate -> GDP-D-mannose + Phosphate | cytosol | 2.7.7.22 | WP_093426911.1 or WP_093428583.1 | -